Organism: Trueperella bialowiezensis. Proteins placed by automatic annotation (unreviewed entries).

Sub-pathway: L-seryl-tRNA(Sec) from L-serine and tRNA(Sec)
Step 1 of 1: serine--tRNA ligase (EC 6.1.1.11). Genes: serS (NCTC13354_00904, A0A448PE40)
  tRNA(Ser) + L-serine + ATP = L-seryl-tRNA(Ser) + AMP + diphosphate + H(+) [RHEA:12292]
  tRNA(Sec) + L-serine + ATP = L-seryl-tRNA(Sec) + AMP + diphosphate + H(+) [RHEA:42580]

Pathway: selenocysteinyl-tRNA(Sec) biosynthesis (aminoacyl-trna biosynthesis) in Trueperella bialowiezensis.
